# RNA degradation - Hahella sp. KA22
KEGG pathway hahe03018
Organism: Hahella sp. KA22 (Prokaryotes > Bacteria > other Gammaproteobacteria > Hahella)
Genes are placed on KEGG's reference pathway by orthology. The organism may not use every step.
Only part of this genome's gene assignments is listed here.
Class: Genetic Information Processing > Folding, sorting and degradation

The correct processing, quality control and turnover of cellular RNA molecules are critical to many aspects in the expression of genetic information. In eukaryotes, two major pathways of mRNA decay exist and both pathways are initiated by poly(A) shortening of the mRNA. In the 5' to 3' pathway, this is followed by decapping which then permits the 5' to 3' exonucleolytic degradation of transcripts. In the 3' to 5' pathway, the exosome, a large multisubunit complex, plays a key role. The exosome exists in archaeal cells, too. In bacteria, endoribonuclease E, a key enzyme involved in RNA decay and processing, organizes a protein complex called degradosome. RNase E or R interacts with the phosphate-dependent exoribonuclease polynucleotide phosphorylase, DEAD-box helicases, and additional factors in the RNA-degrading complex.

## Genes
- ppk1 (ENC22_04175): polyphosphate kinase [K00937; EC 2.7.4.1]
- pnp (ENC22_24550): polyribonucleotide nucleotidyltransferase [K00962; EC 2.7.7.8]
- pcnB (ENC22_27085): poly(A) polymerase [K00970; EC 2.7.7.19]
- ENC22_21450: phosphopyruvate hydratase [K01689; EC 4.2.1.11]
- rho (ENC22_01335): transcription termination factor Rho [K03628]
- recQ (ENC22_00740): ATP-dependent DNA helicase RecQ [K03654; EC 5.6.2.4]
- dnaK (ENC22_24650): molecular chaperone DnaK [K04043]
- groL (ENC22_09730): chaperonin GroEL [K04077; EC 5.6.1.7]
- ENC22_10100: ribonuclease E [K08300; EC 3.1.26.12]
- ENC22_09315: DEAD/DEAH box helicase [K11927; EC 5.6.2.7]
- ENC22_29775: VacB/RNase II family 3'-5' exoribonuclease [K12573; EC 3.1.13.1]
